Isomerases: intramolecular transferases (EC 5.4) in the metabolic network seed_Seed198094_1 of Bacillus anthracis

- chorismate hydroxymutase (rxn01258): chorismate <=> isochorismate [cytoplasm]. Genes: peg.2179 or peg.4726. EC 5.4.4.2
- 2-Phospho-D-glycerate 2,3-phosphomutase (rxn01106): (2R)-2-phosphoglycerate <=> (2R)-3-phosphoglycerate [cytoplasm]. Genes: peg.4967 or peg.2291. EC 5.4.2.11, 5.4.2.12
- 2-deoxy-D-ribose 1-phosphate 1,5-phosphomutase (rxn01986): 2-deoxy-alpha-D-ribose 1-phosphate <=> 2-deoxy-D-ribose 5-phosphate [cytoplasm]. Genes: peg.3970. EC 5.4.2.7
- Chorismate pyruvatemutase (rxn01256): chorismate => prephenate [cytoplasm]. Genes: peg.2721. EC 5.4.99.5
- D-Ribose 1,5-phosphomutase (rxn00778): alpha-D-ribose 1-phosphate + 2 H(+) <=> alpha-D-ribofuranose 5-phosphate [cytoplasm]. Genes: peg.3970. EC 5.4.2.7
- L-Lysine 2,3-aminomutase (rxn00321): L-lysine <=> (3S)-3,6-diaminohexanoate [cytoplasm]. Genes: peg.2113. EC 5.4.3.2
- D-mannose 6-phosphate 1,6-phosphomutase (rxn01329): alpha-D-mannose 1-phosphate <=> alpha-D-mannose 6-phosphate [cytoplasm]. Genes: peg.4144 or peg.4767. EC 5.4.2.8, 5.4.2.2
- D-Glucosamine 1-phosphate 1,6-phosphomutase (rxn01485): alpha-D-glucosamine 6-phosphate <=> alpha-D-glucosamine 1-phosphate [cytoplasm]. Genes: peg.151. EC 5.4.2.10
- (S)-4-Amino-5-oxopentanoate 4,5-aminomutase (rxn01629): (S)-4-amino-5-oxopentanoate <=> 5-aminolevulinate [cytoplasm]. Genes: peg.494 or peg.4334. EC 5.4.3.8
